Proteasomal Pup-dependent pathway in Corynebacterium gallinarum

Class: Protein degradation. Proteins placed by automatic annotation (unreviewed entries).

Other members. Genes: pafA (H9627_08970, A0A8I0HI54), pup (H9627_08965, A0A8I0HN72)
